Organism: Punica granatum
Source: MapMan bin assignment (PLAZA 5.0)

Genes assigned to this bin (1):
- PGR044G1417

MapMan bin: Carbohydrate metabolism > starch metabolism > degradation > dephosphorylation > phosphoglucan phosphatase (LSF2)
Identifier: 3.2.3.2.2
Parent bin: Carbohydrate metabolism > starch metabolism > degradation > dephosphorylation
